Protein homeostasis > ubiquitin-proteasome system > ubiquitin-fold protein conjugation > ubiquitin conjugation (ubiquitylation) > ubiquitin-ligase E3 activities > RBR-type E3 ligase activities > plant-specific E3 ubiquitin ligase (RSL/RFA)
Spirodela polyrhiza, MapMan bin assignment (MapMan store resource 545)

Identifier: 19.2.2.1.4.4.4
Parent bin: Protein homeostasis > ubiquitin-proteasome system > ubiquitin-fold protein conjugation > ubiquitin conjugation (ubiquitylation) > ubiquitin-ligase E3 activities > RBR-type E3 ligase activities

Genes assigned to this bin (1):
- spipo29g0019300
